Glycerol degradation via glycerol kinase pathway in Stachybotrys chartarum IBT 7711

Class: Polyol metabolism. Proteins placed by automatic annotation (unreviewed entries).

Other members. Genes: S7711_07532 (A0A084AK76), S7711_03239 (A0A084AZL4)
